MapMan bin: RNA processing > pre-mRNA splicing > intron-lariat-RNA degrading > intron-lariat-RNA degrading enzyme (DBR1)
Species: Miscanthus sinensis
Database: MapMan bin assignment (PLAZA 5.0)
Identifier: 16.2.8.1
Parent bin: RNA processing > pre-mRNA splicing > intron-lariat-RNA degrading

Genes assigned to this bin (2):
- Misin02G085400
- Misin01G097700
